Arginine biosynthesis in Thermogutta terrifontis R1

Genome GCF_002277955.1 (Planctomycetota); 10 of 12 orthologous groups present.

- ArgJ, Glutamate N-acetyltransferase (ornithine transacetylase) (COG1364; EC 2.3.1.1;EC 2.3.1.35): THTE_RS17590 (WP_095416670.1, 397 aa)
  L-glutamate + acetyl-CoA = N-acetyl-L-glutamate + CoA + H(+); N(2)-acetyl-L-ornithine + L-glutamate = N-acetyl-L-glutamate + L-ornithine
- ArgB, N-acetylglutamate kinase (COG0548; EC 2.7.2.8): THTE_RS03215 (WP_095414086.1, 302 aa)
  N-acetyl-L-glutamate + ATP = N-acetyl-L-glutamyl 5-phosphate + ADP
- ArgC, N-acetyl-gamma-glutamylphosphate reductase (COG0002; EC 1.2.1.38): THTE_RS17595 (WP_095416671.1, 337 aa)
  N-acetyl-L-glutamate 5-semialdehyde + phosphate + NADP(+) = N-acetyl-L-glutamyl 5-phosphate + NADPH + H(+)
- ArgD, Acetylornithine aminotransferase (COG4992; EC 2.6.1.11;EC 2.6.1.17): THTE_RS03220 (WP_207651768.1, 408 aa)
  N(2)-acetyl-L-ornithine + 2-oxoglutarate = N-acetyl-L-glutamate 5-semialdehyde + L-glutamate; N-succinyl-(2S,6S)-2,6-diaminopimelate + 2-oxoglutarate = (S)-2-succinylamino-6-oxoheptanedioate + L-glutamate
- ArgE, Acetylornithine deacetylase (COG0624; EC 3.5.1.16): THTE_RS12490 (WP_237260136.1, 462 aa)
  N(2)-acetyl-L-ornithine + H2O = L-ornithine + acetate
- CarA, Carbamoylphosphate synthase small subunit (COG0505; EC 6.3.5.5): THTE_RS16680 (WP_095416504.1, 384 aa)
  hydrogencarbonate + L-glutamine + 2 ATP + H2O = carbamoyl phosphate + L-glutamate + 2 ADP + phosphate + 2 H(+)
- CarB, Carbamoylphosphate synthase large subunit (COG0458; EC 6.3.5.5): THTE_RS02965 (WP_095414041.1, 392 aa), THTE_RS04845 (WP_095414373.1, 1090 aa)
  hydrogencarbonate + L-glutamine + 2 ATP + H2O = carbamoyl phosphate + L-glutamate + 2 ADP + phosphate + 2 H(+)
- ArgF, Ornithine carbamoyltransferase (COG0078; EC 2.1.3.3): THTE_RS03225 (WP_237260190.1, 311 aa)
  carbamoyl phosphate + L-ornithine = L-citrulline + phosphate + H(+)
- ArgG, Argininosuccinate synthase (COG0137; EC 6.3.4.5): THTE_RS09895 (WP_095415289.1, 404 aa)
  L-citrulline + L-aspartate + ATP = 2-(N(omega)-L-arginino)succinate + AMP + diphosphate + H(+)
- ArgH, Argininosuccinate lyase (COG0165; EC 4.3.2.1): THTE_RS04850 (WP_095414374.1, 461 aa)
  2-(N(omega)-L-arginino)succinate = fumarate + L-arginine
Not found in this genome: ArgA (COG1246), ArgD (COG0160)
